One subsystem of EMBL GEMs Nitrosospira multiformis ATCC 25196, a genome-scale metabolic model of Nitrosospira multiformis ATCC 25196: 3 reactions and 2 genes.
The model file names no subsystems; reactions are grouped by the subsystem or pathway that their identifiers have in BiGG, VMH, KEGG or MetaCyc, so a group may be only a fragment of its pathway.

- 2 Glyoxylate + H+ → CO2 + 2 Hydroxy 3 oxopropanoate in the cytosol. Glyoxalate carboligase (EC 4.1.1.47), encoded by WP_011380803.1.
- (R)-Glycerate + NAD+ ⇌ H+ + NADH + 2 Hydroxy 3 oxopropanoate in the cytosol. 2 hydroxy 3 oxopropionate reductase  NAD (EC 1.1.1, 1.1.1.60), no gene assigned.
- 2 H2O + Dextrin → 2 D-Glucose in the cytosol. Maltodextrin glucosidase  dextrin, encoded by WP_011380595.1.

Genes: WP_011380803.1, WP_011380595.1

Subsystem: Carbohydrates and related molecules